A KEGG organism pathway
Organism: Streptomyces coeruleorubidus (Prokaryotes > Bacteria > Actinomycetota > Streptomyces)
Projected from a reference pathway through KEGG orthologs, so not all of it need apply to this organism.

[Genes]
nth (CP976_23865): endonuclease III [K10773; EC 3.2.2.-, 4.2.99.18]
CP976_05280: uracil-DNA glycosylase [K03648; EC 3.2.2.27]
CP976_07615: uracil-DNA glycosylase [K03648; EC 3.2.2.27]
CP976_24590: A/G-specific adenine glycosylase [K03575; EC 3.2.2.31]
CP976_10160: DNA-3-methyladenine glycosylase [K03652; EC 3.2.2.21]
CP976_06230: Fpg/Nei family DNA glycosylase [K10563; EC 3.2.2.23, 4.2.99.18]
CP976_30820: bifunctional DNA-formamidopyrimidine glycosylase/DNA-(apurinic or apyrimidinic site) lyase [K10563; EC 3.2.2.23, 4.2.99.18]
CP976_37960: Fpg/Nei family DNA glycosylase [K10563; EC 3.2.2.23, 4.2.99.18]
CP976_15290: Fpg/Nei family DNA glycosylase [K05522; EC 3.2.2.-, 4.2.99.18]
CP976_31625: Fpg/Nei family DNA glycosylase [K05522; EC 3.2.2.-, 4.2.99.18]
CP976_34290: helix-turn-helix domain-containing protein [K13529; EC 3.2.2.21]
CP976_35205: DNA-3-methyladenine glycosylase 2 family protein [K13529; EC 3.2.2.21]
CP976_28210: DNA-3-methyladenine glycosylase I [K01246; EC 3.2.2.20]
CP976_06825: G/U mismatch-specific DNA glycosylase [K03649; EC 3.2.2.28]
CP976_11465: uracil-DNA glycosylase [K21929; EC 3.2.2.27]
CP976_25110: uracil-DNA glycosylase [K21929; EC 3.2.2.27]
xth (CP976_18610): exodeoxyribonuclease III [K01142; EC 3.1.11.2]
xth (CP976_35025): exodeoxyribonuclease III [K01142; EC 3.1.11.2]
CP976_12215: deoxyribonuclease IV [K01151; EC 3.1.21.2]
polA (CP976_11565): DNA polymerase I [K02335; EC 2.7.7.7]
ligA (CP976_30305): NAD-dependent DNA ligase LigA [K01972; EC 6.5.1.2]

Name of this pathway: Base excision repair - Streptomyces coeruleorubidus
KEGG pathway scoe03410
Class: Genetic Information Processing > Replication and repair
